Gluconeogenesis in Chryseobacterium taeanense

Class: Carbohydrate biosynthesis. Proteins placed by automatic annotation (unreviewed entries).

Member: glucose-6-phosphate isomerase (EC 5.3.1.9). Genes: pgi (SAMN05421846_103331, A0A1G8HBC8)
  alpha-D-glucose 6-phosphate = beta-D-fructose 6-phosphate [RHEA:11816]
Member: triose-phosphate isomerase (EC 5.3.1.1). Genes: tpiA (SAMN05421846_109128, A0A1G8LJ26)
  D-glyceraldehyde 3-phosphate = dihydroxyacetone phosphate [RHEA:18585]
Member: phosphoenolpyruvate carboxykinase (ATP) (EC 4.1.1.49). Genes: pckA (SAMN05421846_103242, A0A1G8H410)
  oxaloacetate + ATP = phosphoenolpyruvate + ADP + CO2 [RHEA:18617]
